Organism: Debaryomyces fabryi. Proteins placed by automatic annotation (unreviewed entries).

Member: alcohol oxidase (EC 1.1.3.13). Genes: AC631_01477 (A0A0V1Q3F1)
  a primary alcohol + O2 = an aldehyde + H2O2 [RHEA:19829]

Pathway: methane degradation (energy metabolism) in Debaryomyces fabryi.
